# Polyketide sugar unit biosynthesis - Bifidobacterium longum subsp. longum KACC 91563
KEGG pathway blk00523
Organism: Bifidobacterium longum subsp. longum KACC 91563 (Prokaryotes > Bacteria > Actinomycetota > Bifidobacterium)
The steps and any description are KEGG's general ones. This genome's genes are matched to them by orthology.
Class: Metabolism > Metabolism of terpenoids and polyketides

Reactions
- dTDP-glucose => dTDP-4-oxo-6-deoxy-D-glucose. dTDP-glucose <=> dTDP-4-oxo-6-deoxy-D-glucose + H2O (R06513, EC 4.2.1.46). Catalysed by dTDP-glucose 4,6-dehydratase: BLNIAS_00105.
